MapMan bin: Redox homeostasis > ascorbate-based redox regulation > ascorbate metabolism > L-galactose biosynthesis pathway
Species: Coffea canephora
Database: MapMan bin assignment (PLAZA 5.0)
Identifier: 10.5.6.1
Parent bin: Redox homeostasis > ascorbate-based redox regulation > ascorbate metabolism
Child terms with annotated genes: Redox homeostasis > ascorbate-based redox regulation > ascorbate metabolism > L-galactose biosynthesis pathway > phosphomannose isomerase (PMI) (1); Redox homeostasis > ascorbate-based redox regulation > ascorbate metabolism > L-galactose biosynthesis pathway > phosphomannomutase (PMM) (1); Redox homeostasis > ascorbate-based redox regulation > ascorbate metabolism > L-galactose biosynthesis pathway > GDP-D-mannose pyrophosphorylase (VTC1) (2); Redox homeostasis > ascorbate-based redox regulation > ascorbate metabolism > L-galactose biosynthesis pathway > GDP-D-mannose-epimerase (GME) (2); Redox homeostasis > ascorbate-based redox regulation > ascorbate metabolism > L-galactose biosynthesis pathway > GDP-L-galactose phosphorylase (VTC2/5) (2); Redox homeostasis > ascorbate-based redox regulation > ascorbate metabolism > L-galactose biosynthesis pathway > L-galactose-1-phosphate phosphatase (VTC4) (2); Redox homeostasis > ascorbate-based redox regulation > ascorbate metabolism > L-galactose biosynthesis pathway > L-galactose dehydrogenase (GalDH) (1); Redox homeostasis > ascorbate-based redox regulation > ascorbate metabolism > L-galactose biosynthesis pathway > L-galactono-1,4-lactone dehydrogenase (GLDH) (1)

Redox homeostasis > ascorbate-based redox regulation > ascorbate metabolism > L-galactose biosynthesis pathway > phosphomannose isomerase (PMI) (1):
Cc07_g08780

Redox homeostasis > ascorbate-based redox regulation > ascorbate metabolism > L-galactose biosynthesis pathway > phosphomannomutase (PMM) (1):
Cc02_g37580

Redox homeostasis > ascorbate-based redox regulation > ascorbate metabolism > L-galactose biosynthesis pathway > GDP-D-mannose pyrophosphorylase (VTC1) (2):
Cc02_g07370, Cc05_g00320

Redox homeostasis > ascorbate-based redox regulation > ascorbate metabolism > L-galactose biosynthesis pathway > GDP-D-mannose-epimerase (GME) (2):
Cc02_g30610 Cc03_g04510

Redox homeostasis > ascorbate-based redox regulation > ascorbate metabolism > L-galactose biosynthesis pathway > GDP-L-galactose phosphorylase (VTC2/5) (2):
- Cc05_g14140
- Cc07_g08040

Redox homeostasis > ascorbate-based redox regulation > ascorbate metabolism > L-galactose biosynthesis pathway > L-galactose-1-phosphate phosphatase (VTC4) (2):
Cc09_g00720, Cc09_g00770

Redox homeostasis > ascorbate-based redox regulation > ascorbate metabolism > L-galactose biosynthesis pathway > L-galactose dehydrogenase (GalDH) (1):
Cc02_g20430

Redox homeostasis > ascorbate-based redox regulation > ascorbate metabolism > L-galactose biosynthesis pathway > L-galactono-1,4-lactone dehydrogenase (GLDH) (1):
Cc06_g18590
